Subunit: TTC19
Organism: Homo sapiens

Predicted complexes listed under this subunit:
- GPANK1, TTC19 [hu.MAP, hu.MAP2, hu.MAP3]